CRISPR-Cas system in Brucepastera parasyntrophica RmG11

Genome GCF_022376835.1 (Spirochaetota); 5 of 46 orthologous groups present.

- Cas3, CRISPR-Cas type I system-associated endonuclease/helicase Cas3 (COG1203): K7I13_RS01945 (WP_255947552.1, 731 aa)
- Cas2, CRISPR/Cas system-associated endoribonuclease Cas2 (COG1343): K7I13_RS00865 (WP_255947242.1, 105 aa), K7I13_RS01930 (WP_255947542.1, 96 aa)
- Cas4, CRISPR/Cas system-associated exonuclease Cas4, RecB family (COG1468): K7I13_RS01940 (WP_255947546.1, 235 aa)
- Cas1, CRISPR-Cas system-associated integrase Cas1 (COG1518): K7I13_RS01935 (WP_255947544.1, 343 aa)
- Cas7, CRISPR-Cas system type I effector complex subunit Cas7,  RAMP superfamily (COG3649): K7I13_RS01950 (WP_255947553.1, 294 aa)
Not found in this genome: Csm5 (COG1332), Cmr4 (COG1336), Csm3 (COG1337), Cas10 (COG1353), Cmr1 (COG1367), Csm2 (COG1421), Csx1 (COG1517), Csm4 (COG1567), Cas6 (COG1583), Cmr6 (COG1604), Cas5 (COG1688), Cmr3 (COG1769), Cas7 (COG1857), Cas3 (COG2254), Cmr5 (COG3337), Csa3 (COG3415), Cas9 (COG3513), Csm6 (COG4006), Cas4 (COG4343), Cas6a (COG5551), Cas10d (COG5930), Cas12a (COG5931), Cas3f (COG5932), Cas5f (COG5933), Cas6e (COG5934), Cas6f (COG5935), Cas7f (COG5936), Cas8a4 (COG5937), Cas8b1 (COG5938), Cas8b2 (COG5939), Cas8b3 (COG5940), Cas8c (COG5941), Cas8e (COG5942), Cas8f (COG5943), Cas8g1 (COG5944), Csb1gr7 (COG5945), Csb5gr5 (COG5946), Csc1gr5 (COG5947), Csc2gr7 (COG5948), Cse2gr11 (COG5949), Csx10gr5 (COG5950)
